Organism: Spirodela polyrhiza
Source: MapMan bin assignment (MapMan store resource 545)

Genes assigned to this bin (1):
- spipo12g0001800

MapMan bin: Solute transport > carrier-mediated transport > IT superfamily > proton:sodium cation antiporter (NHD)
Identifier: 24.2.7.3
Parent bin: Solute transport > carrier-mediated transport > IT superfamily
